Target: Brpf1
Organism: Mus musculus (translated from human by orthology)
Identifier: Q3U109

Regulation collected from pathway and interaction resources:
- Binding partners, no direction known: H2ac1 [HINT, Lit-BM-17; PMID 25281266]; H2ac12 [HINT, Lit-BM-17; PMID 25281266]; H2ac20 [HINT, Lit-BM-17; PMID 25281266]; H2ac21 [HINT, Lit-BM-17; PMID 25281266]; H2ac25 [HINT, Lit-BM-17; PMID 25281266]; H2ac4 [HINT, Lit-BM-17; PMID 25281266]; H2aj [HINT, Lit-BM-17; PMID 25281266]; H2ax [HINT, Lit-BM-17; PMID 25281266]; H4c1; H4c2; H4c3; H4c4; H4c6; H4c8; H4c9; H4c11; H4c12; Hist1h4m; H4c14; H4c16 [HINT, Lit-BM-17; PMID 25281266]; Hist1h2af [HINT, Lit-BM-17; PMID 25281266]; Hist2h2aa1; Hist2h2aa2 [HINT, Lit-BM-17; PMID 25281266]; Ing5 [HINT, HuRI; PMID 18794358, 33961781]